GMP biosynthesis via salvage pathway in Xenorhabdus nematophila ATCC 19061

Class: Purine metabolism. Proteins placed by automatic annotation (unreviewed entries).

Sub-pathway: GMP from guanine
Step 1 of 1: hypoxanthine phosphoribosyltransferase (EC 2.4.2.8); xanthine phosphoribosyltransferase (EC 2.4.2.22). Genes: gpt (XNC1_1252, D3V9T5)
  IMP + diphosphate = hypoxanthine + 5-phospho-alpha-D-ribose 1-diphosphate [RHEA:17973]
  GMP + diphosphate = guanine + 5-phospho-alpha-D-ribose 1-diphosphate [RHEA:25424]
  XMP + diphosphate = xanthine + 5-phospho-alpha-D-ribose 1-diphosphate [RHEA:10800]

Not placed at a step:
Member: inosine kinase (EC 2.7.1.73). Genes: gsk (XNC1_0945, D3VL57)
  guanosine + ATP = GMP + ADP + H(+) [RHEA:27710]
  inosine + ATP = IMP + ADP + H(+) [RHEA:21140]
